SRR22360834_bin.10 (ParkinsonLab/Chicken_microbiome): streptomycin biosynthesis
Organism: Candidatus Heritagella intestinalis
5 reactions and 1 gene.

1. alpha-D-Glucose 1-phosphate 1,6-phosphomutase (rxn00704_c0), EC 5.4.2.2, 2.7.5.1
   Glucose-1-phosphate <=> D-glucose-6-phosphate  (cytosol)
   Genes: k141_26494_2805_4148

2. D-Ribose 1,5-phosphomutase (rxn00778_c0), EC 5.4.2.2, 2.7.5.1
   Ribose 1-phosphate <=> ribose-5-phosphate  (cytosol)
   Genes: k141_26494_2805_4148

3. alpha-D-Hexose 1-phosphate 1,6-phosphomutase (rxn02379_c0), EC 5.4.2.2, 2.7.5.1
   alpha-D-Hexose 1-phosphate <=> alpha-D-Hexose 6-phosphate  (cytosol)
   Genes: k141_26494_2805_4148

4. alpha-D-glucose 1,6-phosphomutase (rxn12204_c0), EC 5.4.2.2, 2.7.5.1
   Glucose-1-phosphate <=> beta-D-Glucose 6-phosphate  (cytosol)
   Genes: k141_26494_2805_4148

5. D-Ribose 1,5-phosphomutase (rxn15115_c0), EC 5.4.2.2, 2.7.5.1
   Ribose 1-phosphate <=> alpha-D-Ribose 5-phosphate  (cytosol)
   Genes: k141_26494_2805_4148